4-aminobutanoate degradation in Drechslerella stenobrocha 248

Class: Amino-acid degradation. Proteins placed by automatic annotation (unreviewed entries).

Member: succinate-semialdehyde dehydrogenase (NAD(+)) (EC 1.2.1.24); succinate-semialdehyde dehydrogenase [NAD(P)(+)] (EC 1.2.1.16); succinate-semialdehyde dehydrogenase (NADP(+)) (EC 1.2.1.79). Genes: DRE_06548 (W7HX20)
  succinate semialdehyde + NAD(+) + H2O = succinate + NADH + 2 H(+) [RHEA:13217]
  succinate semialdehyde + NADP(+) + H2O = succinate + NADPH + 2 H(+) [RHEA:13213]
